L-threonine biosynthesis in Actinomadura verrucosospora

Class: Amino-acid biosynthesis. Proteins placed by automatic annotation (unreviewed entries).

Sub-pathway: L-threonine from L-aspartate
Step 1 of 5: aspartate kinase (EC 2.7.2.4). Genes: ACTIVE_5479 (A0A7D3W133)
  L-aspartate + ATP = 4-phospho-L-aspartate + ADP [RHEA:23776]
Step 2 of 5: aspartate-semialdehyde dehydrogenase (EC 1.2.1.11). Genes: asd (ACTIVE_5982, A0A7D3VW74)
  L-aspartate 4-semialdehyde + phosphate + NADP(+) = 4-phospho-L-aspartate + NADPH + H(+) [RHEA:24284]
Step 3 of 5: homoserine dehydrogenase (EC 1.1.1.3). Genes: ACTIVE_7023 (A0A7D3W3P8)
  L-homoserine + NAD(+) = L-aspartate 4-semialdehyde + NADH + H(+) [RHEA:15757]
  L-homoserine + NADP(+) = L-aspartate 4-semialdehyde + NADPH + H(+) [RHEA:15761]
Step 4 of 5: homoserine kinase (EC 2.7.1.39). Genes: thrB (ACTIVE_7025, A0A7D3VX17)
  L-homoserine + ATP = O-phospho-L-homoserine + ADP + H(+) [RHEA:13985]
Step 5 of 5: threonine synthase (EC 4.2.3.1). Genes: ACTIVE_7024 (A0A7D3W3C3)
  O-phospho-L-homoserine + H2O = L-threonine + phosphate [RHEA:10840]
